Organism: Candidatus Electronema aureum. Proteins placed by automatic annotation (unreviewed entries).

Sub-pathway: UDP-alpha-D-glucuronate from UDP-alpha-D-glucose
Step 1 of 1: UDP-glucose 6-dehydrogenase (EC 1.1.1.22). Genes: CDV28_10423 (A0A521G3S2)
  UDP-alpha-D-glucose + 2 NAD(+) + H2O = UDP-alpha-D-glucuronate + 2 NADH + 3 H(+) [RHEA:23596]

Pathway: UDP-alpha-D-glucuronate biosynthesis (nucleotide-sugar biosynthesis) in Candidatus Electronema aureum.
